Lelliottia_amnigena_S22_bc22_testmultiplegenomes (TheMEMOLab/SalmonMicrobialGenomeAtlas_SMGA): Exchange and demand reactions
Organism: Lelliottia amnigena
6 reactions.

Boundary reactions, extracellular space, both ways: N-Acetylmuramate; Methane; L Cystine; Enterochelin; Fe-enterobactin; Ubiquinol-8.